A KEGG organism pathway
Organism: Tinamus guttatus (white-throated tinamou) (Eukaryotes > Animals > Birds > Palaeognathae)
Projected from a reference pathway through KEGG orthologs, so not all of it need apply to this organism.
Only part of this genome's gene assignments is listed here.

Genes
* PIKFYVE (104573208): 1-phosphatidylinositol 3-phosphate 5-kinase [K00921; EC 2.7.1.150]
* 104573661: lipase member K-like [K01052; EC 3.1.1.13]
* 104579025: putative lysosomal acid lipase/cholesteryl ester hydrolase [K01052; EC 3.1.1.13]
* 104579334: lysosomal acid lipase/cholesteryl ester hydrolase-like [K01052; EC 3.1.1.13]
* PPT2 (104565010): lysosomal thioesterase PPT2 [K01074; EC 3.1.2.22]
* PPT1 (104578782): palmitoyl-protein thioesterase 1 [K01074; EC 3.1.2.22]
* NAGPA (104570253): N-acetylglucosamine-1-phosphodiester alpha-N-acetylglucosaminidase [K01125; EC 3.1.4.45]
* GALNS (104577576): N-acetylgalactosamine-6-sulfatase-like [K01132; EC 3.1.6.4]
* ARSA (104579679): arylsulfatase A [K01134; EC 3.1.6.8]
* ARSB (104581210): arylsulfatase B [K01135; EC 3.1.6.12]
* IDS (104575279): iduronate 2-sulfatase [K01136; EC 3.1.6.13]
* GNS (104574967): N-acetylglucosamine-6-sulfatase [K01137; EC 3.1.6.14]
* DNASE2B (104565321): deoxyribonuclease-2-beta isoform X1 [K01158; EC 3.1.22.1]
* GLA (104576117): LOW QUALITY PROTEIN: alpha-galactosidase A [K01189; EC 3.2.1.22]
* MANBA (104570076): beta-mannosidase [K01192; EC 3.2.1.25]
* GUSB (104567833): beta-glucuronidase [K01195; EC 3.2.1.31]
* 104565252: hyaluronidase-1-like [K01197; EC 3.2.1.35]
* SPAM1 (104568215): hyaluronidase PH-20 [K01197; EC 3.2.1.35]
* HYAL4 (104568217): hyaluronidase-4 [K01197; EC 3.2.1.35]
* 104576513: hyaluronidase-4-like [K01197; EC 3.2.1.35]
* HYAL3 (104577838): hyaluronidase-3 [K01197; EC 3.2.1.35]
* GBA1 (104571867): glucosylceramidase [K01201; EC 3.2.1.45]
* 104571868: glucosylceramidase-like [K01201; EC 3.2.1.45]
* GALC (104577497): galactocerebrosidase [K01202; EC 3.2.1.46]
* NAGA (104577045): alpha-N-acetylgalactosaminidase [K01204; EC 3.2.1.49]
* FUCA2 (104576082): plasma alpha-L-fucosidase [K01206; EC 3.2.1.51]
* IDUA (104572786): alpha-L-iduronidase [K01217; EC 3.2.1.76]
* CTSC (104580967): dipeptidyl peptidase 1 [K01275; EC 3.4.14.1]
* TPP1 (104580295): tripeptidyl-peptidase 1 [K01279; EC 3.4.14.9]
* GZMM (104580083): granzyme M [K01319; EC 3.4.21.20]
* CTSB (104565953): cathepsin B [K01363; EC 3.4.22.1]
* CTSL (104571312): cathepsin L1 [K01365; EC 3.4.22.15]
* CTSS (104573262): cathepsin S [K01368; EC 3.4.22.27]
* LGMN (104569242): legumain [K01369; EC 3.4.22.34]
* CTSO (104570493): cathepsin O [K01374; EC 3.4.22.42]
* CTSD (104570709): cathepsin D [K01379; EC 3.4.23.5]
* CTSE (104566454): cathepsin E [K01382; EC 3.4.23.34]
* 104570266: cathepsin E-like [K01382; EC 3.4.23.34]
* AGA (104579869): N(4)-(Beta-N-acetylglucosaminyl)-L-asparaginase- like [K01444; EC 3.5.1.26]
* ATP6V1H (104568922): V-type H+-transporting ATPase subunit H [K02144]
* ATP6V1A (104568492): V-type proton ATPase catalytic subunit A [K02145; EC 7.1.2.2]
* 104568516: V-type proton ATPase catalytic subunit A-like [K02145; EC 7.1.2.2]
* ATP6V0D1 (104564363): V-type H+-transporting ATPase subunit d [K02146]
* ATP6V0D2 (104577194): V-type H+-transporting ATPase subunit d [K02146]
* ATP6V1B1 (104577880): V-type proton ATPase subunit B, kidney isoform [K02147]
* ATP6V1C2 (104576932): V-type H+-transporting ATPase subunit C [K02148]
* ATP6V1C1 (104577796): V-type H+-transporting ATPase subunit C [K02148]
* ATP6V1D (104575499): V-type H+-transporting ATPase subunit D [K02149]
* ATP6V1E1 (104573180): V-type H+-transporting ATPase subunit E [K02150]
* ATP6V1G1 (104568664): V-type H+-transporting ATPase subunit G [K02152]
* ATP6V1G3 (104577092): V-type H+-transporting ATPase subunit G [K02152]
* ATP6V0A1 (104564496): V-type proton ATPase 116 kDa subunit a isoform 1 isoform X1 [K02154]
* ATP6V0A4 (104571713): V-type proton ATPase 116 kDa subunit a isoform 4 [K02154]
* TCIRG1 (104571940): LOW QUALITY PROTEIN: V-type proton ATPase 116 kDa subunit a isoform 3-like [K02154]
* ATP6V0A2 (104574833): V-type proton ATPase 116 kDa subunit a isoform 2 [K02154]
* ATP6V0C (104578717): V-type H+-transporting ATPase 16kDa proteolipid subunit [K02155]
* ATP6V0B (104569496): V-type H+-transporting ATPase 21kDa proteolipid subunit [K03661]
* 104578457: V-type H+-transporting ATPase S1 subunit [K03662]
* CLTA (104577697): clathrin light chain A [K04644]
* CLTB (104568598): clathrin light chain B [K04645]
* 104567410: LOW QUALITY PROTEIN: clathrin heavy chain 1-like [K04646]
* CLTC (104575332): clathrin heavy chain 1 isoform X1 [K04646]
* MCOLN1 (104565303): mucolipin 1 [K04992]
* MCOLN2 (104565317): mucolipin 2 [K04993]
* CLCN7 (104569043): chloride channel 7 [K05016]
* TLR3 (104572445): toll-like receptor 3 [K05401]
* TLR7 (104580785): toll-like receptor 7 [K05404]
* ABCA2 (104573531): ATP-binding cassette sub-family A member 2 [K05642]
* ABCA5 (104564879): ATP-binding cassette sub-family A member 5 [K05648]
* ABCB9 (104574856): ATP-binding cassette sub-family B member 9 [K05656]
* PLA2G15 (104574433): group XV phospholipase A2 [K06129; EC 3.1.1.5]
* LAMP2 (104565262): lysosome-associated membrane glycoprotein 2 isoform X1 [K06528]
* LAMP1 (104567376): lysosome-associated membrane glycoprotein 1 [K06528]
* LAMP3 (104567134): lysosome-associated membrane glycoprotein 3 [K06562]
* IGF2R (104578197): LOW QUALITY PROTEIN: cation-independent mannose-6-phosphate receptor [K06564]
* MTOR (104568505): serine/threonine-protein kinase mTOR [K07203; EC 2.7.11.1]
* RPTOR (104577654): regulatory associated protein of mTOR [K07204]
* RAB7A (104565889): ras-related protein Rab-7a [K07897; EC 3.6.5.2]
* 104568216: ADP-ribosylation factor-like protein 8 [K07955]
* ARL8A (104571067): ADP-ribosylation factor-like protein 8 [K07955]
* ARL8B (104575059): ADP-ribosylation factor-like protein 8 [K07955]
* SLC2A6 (104568105): solute carrier family 2, facilitated glucose transporter member 6 [K08144]
* GNPTAB (104578353): N-acetylglucosamine-1-phosphotransferase subunits alpha/beta [K08239; EC 2.7.8.17]
* MLST8 (104580500): target of rapamycin complex subunit LST8 [K08266]
* BLOC1S4 (104570921): biogenesis of lysosome-related organelles complex 1 subunit 4 [K08366]
* STX17 (104569005): syntaxin 17 [K08491]
* SNAP29 (104573494): synaptosomal-associated protein 29 [K08509]
* VAMP7 (104574253): vesicle-associated membrane protein 7 [K08515]
* CTSZ (104571470): cathepsin Z [K08568; EC 3.4.18.1]
* MITF (104568933): microphthalmia-associated transcription factor isoform X1 [K09455]
* GNPTG (104574752): N-acetylglucosamine-1-phosphate transferase, gamma subunit [K10087]
* M6PR (104570737): cation-dependent mannose-6-phosphate receptor [K10089]
* HGSNAT (104564851): heparan-alpha-glucosaminide N-acetyltransferase [K10532; EC 2.3.1.78]
* TELO2 (104578722): telomere length regulation protein [K11137]
* AP2A2 (104564371): AP-2 complex subunit alpha-2 [K11824]
* AP2B1 (104576592): AP-2 complex subunit beta-1 [K11825]
* AP2M1 (104578243): AP-2 complex subunit mu-1 [K11826]
* SLC17A5 (104565340): sialin [K12301]
* ENTPD4 (104580100): ectonucleoside triphosphate diphosphohydrolase 4 [K12305; EC 3.6.1.6]
* MFSD8 (104580808): major facilitator superfamily domain-containing protein 8 [K12307]
* GLB1 (104564960): beta-galactosidase [K12309; EC 3.2.1.23]
* CTBS (104565325): di-N-acetylchitobiase [K12310; EC 3.2.1.-]
* GAA (104579017): lysosomal alpha-glucosidase [K12316; EC 3.2.1.20]
* SLC11A1 (104568442): natural resistance-associated macrophage protein 1 [K12347]
* ASAH1 (104576875): acid ceramidase [K12348; EC 3.5.1.23]
* CLN6 (104566684): ceroid-lipofuscinosis neuronal protein 6 [K12359]
* CLN8 (104573648): ceroid-lipofuscinosis neuronal protein 8 [K12360]
* HEXB (104576128): LOW QUALITY PROTEIN: beta-hexosaminidase subunit beta [K12373; EC 3.2.1.52]
* HEXA (104576863): beta-hexosaminidase subunit alpha [K12373; EC 3.2.1.52]
* 104576253: proactivator polypeptide [K12382]
* GM2A (104570646): ganglioside GM2 activator [K12383]
* SCARB2 (104566192): lysosome membrane protein 2 [K12384]
* NPC1 (104568254): Niemann-Pick C1 protein [K12385]
* CTNS (104577501): cystinosin [K12386]
* LAPTM4A (104573479): lysosomal-associated transmembrane protein [K12387]
* LAPTM5 (104579921): lysosomal-associated transmembrane protein [K12387]
* LAPTM4B (104580352): lysosomal-associated transmembrane protein [K12387]
* SORT1 (104564475): sortilin [K12388]
* CLN5 (104570871): ceroid-lipofuscinosis neuronal protein 5 [K12390]
* AP1G1 (104569732): AP-1 complex subunit gamma-1 [K12391]
* 104575484: AP-1 complex subunit beta-1 [K12392]
* AP1M1 (104572842): AP-1 complex subunit mu [K12393]
* AP1S2 (104567790): AP-1 complex subunit sigma 1/2 [K12394]
* AP1S3 (104571813): AP-1 complex subunit sigma-3 [K12395]
* AP3D1 (104579993): AP-3 complex subunit delta [K12396]
* AP3B1 (104566992): AP-3 complex subunit beta [K12397]
* AP3B2 (104580178): AP-3 complex subunit beta [K12397]
* AP3M2 (104566045): AP-3 complex subunit mu [K12398]
* AP3M1 (104578864): AP-3 complex subunit mu [K12398]
* AP3S1 (104573710): AP-3 complex subunit sigma [K12399]
* AP4E1 (104565163): AP-4 complex subunit epsilon-1 [K12400]
* AP4B1 (104569817): AP-4 complex subunit beta-1 [K12401]
* AP4S1 (104569539): AP-4 complex subunit sigma-1 [K12403]
* GGA2 (104569288): ADP-ribosylation factor-binding protein GGA [K12404]
* GGA3 (104571384): ADP-ribosylation factor-binding protein GGA [K12404]
* GGA1 (104576741): ADP-ribosylation factor-binding protein GGA [K12404]
* CTSA (104566757): lysosomal protective protein [K13289; EC 3.4.16.5]
* NPC2 (104571320): epididymal secretory protein E1 [K13443]
* SUMF1 (104568963): sulfatase-modifying factor 1 [K13444; EC 1.8.3.7]
* TPCN2 (104576332): two pore calcium channel protein 2 [K14077]
* SLC36A4 (104567296): proton-coupled amino acid transporter 4 [K14209]
* SLC36A1 (104570639): proton-coupled amino acid transporter 1 [K14209]
* ACP2 (104574990): lysosomal acid phosphatase [K14410; EC 3.1.3.2]
* SLC15A3 (104578822): LOW QUALITY PROTEIN: solute carrier family 15 member 3 [K14638]
* SLC15A4 (104580358): solute carrier family 15 member 4 [K14638]
* SLC38A9 (104579119): putative sodium-coupled neutral amino acid transporter 9 isoform X1 [K14995]
* SLC29A1 (104572640): equilibrative nucleoside transporter 1 [K15014]
* SLC29A3 (104576250): equilibrative nucleoside transporter 3 [K15014]
* TFEB (104573316): transcription factor EB [K15590]
* 104569661: Ras-related GTP-binding protein A/B [K16185]
* RRAGD (104571217): Ras-related GTP-binding protein C/D [K16186]
* RRAGC (104572303): Ras-related GTP-binding protein C/D [K16186]
* LAMTOR5 (104566834): ragulator complex protein LAMTOR5 [K16344]
* BLOC1S2 (104564611): biogenesis of lysosome-related organelles complex 1 subunit 2 [K16750]
* TPCN1 (104567818): two pore calcium channel protein 1 [K16896]
* VPS26B (104568845): vacuolar protein sorting-associated protein 26A/B [K18466]
* VPS26A (104577771): vacuolar protein sorting-associated protein 26A/B [K18466]
* 104570413: vacuolar protein sorting-associated protein 29 [K18467]
* VPS29 (104574878): vacuolar protein sorting-associated protein 29 [K18467]
* VPS35 (104575269): vacuolar protein sorting-associated protein 35 [K18468]
* AP5Z1 (104573930): AP-5 complex subunit zeta-1 [K19025]
* SPG11 (104570324): spatacsin [K19026]
* ZFYVE26 (104575530): zinc finger FYVE domain-containing protein 26 [K19027]
* LITAF (104574216): lipopolysaccharide-induced tumor necrosis factor-alpha factor [K19363]
* VPS13C (104573333): vacuolar protein sorting-associated protein 13A/C [K19525]
* VPS13A (104579193): vacuolar protein sorting-associated protein 13A/C [K19525]
* OSBPL1A (104570742): oxysterol-binding protein-related protein 1/2 [K20174]
* OSBPL2 (104572528): oxysterol-binding protein-related protein 1/2 [K20174]
* VPS11 (104569332): vacuolar protein sorting-associated protein 11 [K20179]
* VPS18 (104568973): vacuolar protein sorting-associated protein 18 [K20181]
* VPS33A (104574876): vacuolar protein sorting-associated protein 33A [K20182]
* VPS39 (104573341): Vam6/Vps39-like protein vacuolar protein sorting-associated protein 39 [K20183]
* VPS41 (104564957): vacuolar protein sorting-associated protein 41 [K20184]
* BLOC1S5 (104573068): biogenesis of lysosome-related organelles complex 1 subunit 5 [K20187]
* BLOC1S6 (104567429): biogenesis of lysosome-related organelles complex 1 subunit 6 [K20188]
* DTNBP1 (104568876): dysbindin [K20189]
* LAMTOR2 (104574609): ragulator complex protein LAMTOR2 [K20398]
* TTI1 (104571801): TELO2-interacting protein 1 [K20403]
* OSBPL6 (104572224): oxysterol-binding protein-related protein 3/6/7 [K20463]
* OSBPL3 (104574804): oxysterol-binding protein-related protein 3/6/7 [K20463]
* OSBPL5 (104578182): LOW QUALITY PROTEIN: oxysterol-binding protein-related protein 5 [K20464]
* KXD1 (104567264): KxDL motif-containing protein 1 [K20818]
* BORCS5 (104568072): BLOC-1 related complex subunit 5 [K20819]
* BORCS8 (104578030): BLOC-1 related complex subunit 8 [K20822]
* SLC11A2 (104567700): LOW QUALITY PROTEIN: natural resistance-associated macrophage protein 2 [K21398]
* FIG4 (104577316): polyphosphoinositide phosphatase [K22913; EC 3.1.3.-]
* PLEKHM1 (104580371): pleckstrin homology domain-containing family M member 1 [K23282]
* OSTM1 (104576671): osteopetrosis-associated transmembrane protein 1 (chloride channel 7 beta subunit) [K23863]
* DMXL1 (104571512): rabconnectin-3a [K24155]
* DMXL2 (104580751): rabconnectin-3a [K24155]
* ROGDI (104577858): protein rogdi [K24628]
* WDR7 (104577040): rabconnectin-3b [K24738]
* TMEM175 (104581191): transmembrane protein 175 [K24915]
* NCOA7 (104564519): nuclear receptor coactivator 7 [K25442]
* GPR155 (104570916): lysosomal cholesterol signaling protein [K28455]

The pathway described above: Lysosome - Tinamus guttatus (white-throated tinamou)
KEGG pathway tgt04142
Class: Cellular Processes > Transport and catabolism

Lysosomes are membrane-delimited organelles in animal cells serving as the cell's main digestive compartment to which all sorts of macromolecules are delivered for degradation. They contain more than 40 hydrolases in an acidic environment (pH of about 5). After synthesis in the ER, lysosomal enzymes are decorated with mannose-6-phosphate residues, which are recognized by mannose-6-phosphate receptors in the trans-Golgi network. They are packaged into clathrin-coated vesicles and are transported to late endosomes. Substances for digestion are acquired by the lysosomes via a series of processes including endocytosis, phagocytosis, and autophagy.
